Organism: Homo sapiens
Modification: phosphorylation
Evidence: text mining, prediction, high-throughput screens or automatic expansion of pathway diagrams; not curated as such by hand; the effect may be indirect

Proteins and sites reported downstream:
- AR: Ser310 [REACH; PMID 25691442]
- [this protein]: Thr29 [RLIMS-P; PMID 21533037]; Ser329 [RLIMS-P; PMID 16048649]
- CHEK2: Thr387 [PhosphoNetworks]
- ETS1: Thr38 [PhosphoNetworks]
- KRT1: Ser636 [REACH, Sparser; PMID 22371709]
- MDM2: Ser395 [REACH, RLIMS-P; PMID 23603988]
- MYC: Ser62 [Sparser; PMID 31311847]
- MYOD1: Ser37 [REACH; PMID 32903585]
- NEUROD1: Ser274 [PhosphoNetworks]
- NPM1: Ser10 [PhosphoNetworks]; Ser70 [PhosphoNetworks]; Thr95 [PhosphoNetworks]; Thr199 [PhosphoNetworks]; Thr219 [PhosphoNetworks]; Thr234 [PhosphoNetworks]; Thr237 [PhosphoNetworks]
- NUP133: Thr10 [PhosphoNetworks]; Thr28 [PhosphoNetworks]; Ser45 [PhosphoNetworks]; Ser50 [PhosphoNetworks]; Thr63 [PhosphoNetworks]; Ser267 [PhosphoNetworks]
- POLR2A: Ser1815 [PhosphoNetworks]; Ser1843 [PhosphoNetworks]; Ser1847 [PhosphoNetworks]; Ser1850 [PhosphoNetworks]; Thr1854 [PhosphoNetworks]; Ser1857 [PhosphoNetworks]; Ser1864 [PhosphoNetworks]; Thr1885 [PhosphoNetworks]; Ser1892 [PhosphoNetworks]; Ser1899 [PhosphoNetworks]; Thr1903 [PhosphoNetworks]; Ser1906 [PhosphoNetworks]; Ser1913 [PhosphoNetworks]; Ser1920 [PhosphoNetworks]; Ser1934 [PhosphoNetworks]; Ser1962 [PhosphoNetworks]
- PTBP1: Ser141 [PhosphoNetworks]
- STAT1: Ser727 [Sparser; PMID 23352233]
- SUPT5H: Ser2 [REACH; PMID 19941815, 25849141, 26399478]

Upstream protein: CDK9
Protein name: Cyclin-dependent kinase 9